FAD biosynthesis in Candidatus Brocadia fulgida

Class: Cofactor biosynthesis. Proteins placed by automatic annotation (unreviewed entries).

Sub-pathway: FAD from FMN
Step 1 of 1: FAD synthase (EC 2.7.7.2); riboflavin kinase (EC 2.7.1.26). Genes: BROFUL_00406 (A0A0M2UZ15)
  FMN + ATP + H(+) = FAD + diphosphate [RHEA:17237]
  riboflavin + ATP = FMN + ADP + H(+) [RHEA:14357]
